Organism: Manihot esculenta
Source: MapMan bin assignment (MapMan store resource 540)

Genes assigned to this bin (1):
- LOC110604490 (28 kDa ribonucleoprotein, chloroplastic)

MapMan bin: RNA processing > organelle machinery > RNA homeostasis > plastidial mRNA stabilisation > ribonucleoprotein (CP33b)
Identifier: 16.6.3.3.4
Parent bin: RNA processing > organelle machinery > RNA homeostasis > plastidial mRNA stabilisation
